Pathway: alpha-Linolenic acid metabolism - Pimelobacter simplex
KEGG pathway psim00592
Organism: Pimelobacter simplex (Prokaryotes > Bacteria > Actinomycetota > Pimelobacter)
Projected from a reference pathway through KEGG orthologs, so not all of it need apply to this organism.
Class: Metabolism > Lipid metabolism

[Reactions]
OPC8-CoA => trans-2-Enoyl-OPC8-CoA. OPC8-CoA + FAD <=> trans-2-Enoyl-OPC8-CoA + FADH2 (R07888, EC 1.3.3.6). Catalysed by acyl-CoA oxidase: KR76_03245.
3-Oxo-OPC8-CoA => OPC6-CoA. OPC6-CoA + Acetyl-CoA <=> CoA + 3-Oxo-OPC8-CoA (R07891, EC 2.3.1.16). Catalysed by acetyl-CoA acyltransferase: KR76_09470, KR76_14430.
OPC6-CoA => trans-2-Enoyl-OPC6-CoA. OPC6-CoA + FAD <=> trans-2-Enoyl-OPC6-CoA + FADH2 (R07892, EC 1.3.3.6). Catalysed by acyl-CoA oxidase: KR76_03245.
3-Oxo-OPC6-CoA => OPC4-CoA. OPC4-CoA + Acetyl-CoA <=> CoA + 3-Oxo-OPC6-CoA (R07895, EC 2.3.1.16). Catalysed by acetyl-CoA acyltransferase: KR76_09470, KR76_14430.
OPC4-CoA => trans-2-Enoyl-OPC4-CoA. OPC4-CoA + FAD <=> trans-2-Enoyl-OPC4-CoA + FADH2 (R07896, EC 1.3.3.6). Catalysed by acyl-CoA oxidase: KR76_03245.
3-Oxo-OPC4-CoA => (+)-7-Isojasmonic acid CoA. (+)-7-Isojasmonic acid CoA + Acetyl-CoA <=> CoA + 3-Oxo-OPC4-CoA (R07899, EC 2.3.1.16). Catalysed by acetyl-CoA acyltransferase: KR76_09470, KR76_14430.
